Protein translocation > peroxisome > importomer translocation system > receptor export system
Panicum hallii, MapMan bin assignment (PLAZA 5.0)

Identifier: 23.4.1.5
Parent bin: Protein translocation > peroxisome > importomer translocation system
Child terms with annotated genes: Protein translocation > peroxisome > importomer translocation system > receptor export system > Pex1-Pex6 subcomplex (2); Protein translocation > peroxisome > importomer translocation system > receptor export system > PEX1-PEX6 membrane anchor component PEX26 (1)

Protein translocation > peroxisome > importomer translocation system > receptor export system > Pex1-Pex6 subcomplex (2):
Pahal.6G299900, Pahal.7G292300

Protein translocation > peroxisome > importomer translocation system > receptor export system > PEX1-PEX6 membrane anchor component PEX26 (1):
Pahal.4G023300
